A KEGG organism pathway
Organism: Lactiplantibacillus argentoratensis (Prokaryotes > Bacteria > Bacilli > Lactiplantibacillus)
Genes are placed on KEGG's reference pathway by orthology. The organism may not use every step.

[Reactions]
- L-Leucine <=> 4-Methyl-2-oxopentanoate. L-Leucine + 2-Oxoglutarate <=> 4-Methyl-2-oxopentanoate + L-Glutamate (R01090, EC 2.6.1.42). Catalysed by branched-chain amino acid aminotransferase: LPA65_09725, LPA65_15890.
- Enzyme N6-(dihydrolipoyl)lysine => Enzyme N6-(lipoyl)lysine. Enzyme N6-(dihydrolipoyl)lysine + NAD+ <=> Enzyme N6-(lipoyl)lysine + NADH + H+ (R07618, EC 1.8.1.4). Catalysed by dihydrolipoyl dehydrogenase: lpdA (LPA65_08585).
- Acetyl-CoA + Acetoacetyl-CoA => (S)-3-Hydroxy-3-methylglutaryl-CoA. (S)-3-Hydroxy-3-methylglutaryl-CoA + CoA <=> Acetyl-CoA + H2O + Acetoacetyl-CoA (R01978, EC 2.3.3.10). Catalysed by hydroxymethylglutaryl-CoA synthase: LPA65_08225.
- L-Valine <=> 3-Methyl-2-oxobutanoic acid. L-Valine + 2-Oxoglutarate <=> 3-Methyl-2-oxobutanoic acid + L-Glutamate (R01214, EC 2.6.1.42). Catalysed by branched-chain amino acid aminotransferase: LPA65_09725, LPA65_15890.
- L-Isoleucine <=> (S)-3-Methyl-2-oxopentanoic acid. L-Isoleucine + 2-Oxoglutarate <=> (S)-3-Methyl-2-oxopentanoic acid + L-Glutamate (R02199, EC 2.6.1.42). Catalysed by branched-chain amino acid aminotransferase: LPA65_09725, LPA65_15890.

Name of this pathway: Valine, leucine and isoleucine degradation - Lactiplantibacillus argentoratensis
KEGG pathway larg00280
Class: Metabolism > Amino acid metabolism
